Organism: Euzebya pacifica DY32-46, genome GCF_003344865.1 (Actinomycetota); 13 of 21 orthologous groups of one pathway present.

- TufA, Translation elongation factor EF-Tu, a GTPase (COG0050): DVS28_RS22025 (WP_114593377.1, 395 aa)
- Pth, Peptidyl-tRNA hydrolase (COG0193; EC 3.1.1.29): DVS28_RS19435 (WP_114594282.1, 193 aa)
  an N-acyl-L-alpha-aminoacyl-tRNA + H2O = an N-acyl-L-amino acid + a tRNA + H(+)
- PrfA, Protein chain release factor RF1 (COG0216): DVS28_RS18560 (WP_281273483.1, 362 aa)
- Efp, Translation elongation factor P (EF-P)/translation initiation factor 5A (eIF-5A) (COG0231): DVS28_RS08745 (WP_114591119.1, 185 aa)
- Tsf, Translation elongation factor EF-Ts (COG0264): DVS28_RS16750 (WP_114592477.1, 206 aa), DVS28_RS24685 (WP_114593827.1, 404 aa)
- InfC, Translation initiation factor IF-3 (COG0290): DVS28_RS22200 (WP_114593408.1, 172 aa)
- InfA, Translation initiation factor IF-1 (COG0361): DVS28_RS29620 (WP_276308882.1, 86 aa)
- FusA, Translation elongation factor EF-G, a GTPase (COG0480): DVS28_RS04670 (WP_114590427.1, 695 aa), DVS28_RS22030 (WP_114593378.1, 717 aa)
- InfB, Translation initiation factor IF-2, a GTPase (COG0532): DVS28_RS16655 (WP_216826093.1, 984 aa)
- PrfB, Protein chain release factor PrfB (COG1186): DVS28_RS03505 (WP_216826365.1, 144 aa), DVS28_RS06560 (WP_114590749.1, 356 aa)
- eRF1, Peptide chain release factor 1 (eRF1) (COG1503): DVS28_RS13835 (WP_114591971.1, 372 aa), DVS28_RS23280 (WP_164710932.1, 375 aa)
- SelB, Selenocysteine-specific translation elongation factor SelB (COG3276): DVS28_RS03300 (WP_114590186.1, 616 aa)
- PrfC, Peptide chain release factor RF-3 (COG4108): DVS28_RS13040 (WP_114591830.1, 547 aa)
Not found in this genome: SUI1 (COG0023), SUI2 (COG1093), GCD2 (COG1184), GCD7 (COG1601), TIF6 (COG1976), EFB1 (COG2092), TEF1 (COG5256), GCD11 (COG5257)

Pathway or system: Translation factors.
